Proline degradation in Draconibacterium orientale FH5T

Genome GCF_000626635.1 (Bacteroidota); 2 of 2 orthologous groups present.

- AdhE, Succinate-semialdehyde dehydrogenase (COG1012; EC 1.2.1.16): FH5T_RS01580 (WP_038554779.1, 513 aa), FH5T_RS07525 (WP_038557365.1, 454 aa), FH5T_RS20575 (WP_038563201.1, 545 aa)
- PutA, Proline dehydrogenase (COG0506; EC 1.5.5.2): FH5T_RS13870 (WP_245749061.1, 291 aa)
